Pathway: Starch and sucrose metabolism - Cololabis saira (Pacific saury)
KEGG pathway csai00500
Organism: Cololabis saira (Pacific saury) (Eukaryotes > Animals > Fishes > other Teleostei)
Projected from a reference pathway through KEGG orthologs, so not all of it need apply to this organism.
Class: Metabolism > Carbohydrate metabolism

## Glycogen biosynthesis, glucose-1P => glycogen/starch (module M00854, complete in this genome)
Step 1: D-Glucose 1-phosphate => UDP-glucose. UTP + D-Glucose 1-phosphate <=> Diphosphate + UDP-glucose (R00289, EC 2.7.7.9). Catalysed by UTP--glucose-1-phosphate uridylyltransferase: 133450246, ugp2b (133463894).
Step 2: UDP-glucose => Amylose. UDP-glucose + Amylose <=> UDP + Amylose (R00292, EC 2.4.1.11). Catalysed by glycogen synthase: gys1 (133422453), gys2 (133424299); glycogenin: gyg1b (133423519), gyg2 (133425116), gyg1a (133461896).
Step 3: From the substrate of step 1: D-Glucose 1-phosphate => ADP-glucose. Reaction R00948. No gene is listed for this step.
Step 4: ADP-glucose => Amylose. Reaction R02421. No gene is listed for this step.
Step 5: Amylose <=> Starch (R02110, EC 2.4.1.18). Catalysed by 1,4-alpha-glucan branching enzyme: gbe1b (133441937).

## Glycogen degradation, glycogen => glucose-6P (module M00855, complete in this genome)
Step 1: Starch => D-Glucose 1-phosphate. Starch + Orthophosphate <=> Amylose + D-Glucose 1-phosphate (R02111, EC 2.4.1.1). Catalysed by glycogen phosphorylase: 133419980, pygma (133459654), pygl (133462493); glycogen debranching enzyme: agla (133452928).
Step 2: D-Glucose 1-phosphate <=> D-Glucose 6-phosphate (R08639, EC 5.4.2.2). Catalysed by phosphoglucomutase: 133453088, pgm1 (133458614).

## Further reactions
D-Glucose => D-Glucose 6-phosphate. ATP + D-Glucose <=> ADP + D-Glucose 6-phosphate (R00299, EC 2.7.1.1, 2.7.1.2). Catalysed by hexokinase: 133448757, hk2 (133451374), 133460046, 133463200, 133463209; glucokinase: gck (133450701).
D-Glucose 6-phosphate => D-Glucose. D-Glucose 6-phosphate + H2O <=> D-Glucose + Orthophosphate (R00303, EC 3.1.3.9). Catalysed by glucose-6-phosphatase: g6pc1a.1 (133418878), g6pc3 (133419234), g6pc1a.2 (133419245), 133446452.
D-Glucose 6-phosphate <=> D-Fructose 6-phosphate (R00771, EC 5.3.1.9). Catalysed by glucose-6-phosphate isomerase: 133444468, gpib (133463879).
D-Glucose 1-phosphate => alpha-D-Glucose 1,6-bisphosphate. 3-Phospho-D-glyceroyl phosphate + D-Glucose 1-phosphate <=> 3-Phospho-D-glycerate + alpha-D-Glucose 1,6-bisphosphate (R01660, EC 2.7.1.106). Catalysed by glucose-1,6-bisphosphate synthase: pgm2l1 (133442097).
Cellobiose => D-Glucose. Cellobiose + H2O <=> 2 D-Glucose (R00306, EC 3.2.1.21). Catalysed by beta-glucosidase: gba3 (133420567).
Cellodextrin => Cellobiose + D-Glucose. Cellodextrin + (n-2) H2O <=> (n-2) D-Glucose + Cellobiose (R02887, EC 3.2.1.21). Catalysed by beta-glucosidase: gba3.
Starch => D-Glucose. Starch + H2O <=> D-Glucose + Starch (R01790, EC 3.2.1.3). Catalysed by maltase-glucoamylase: si (133441634).
Maltose => D-Glucose. Maltose + H2O <=> 2 D-Glucose (R00028, EC 3.2.1.20). Catalysed by maltase-glucoamylase: si; lysosomal alpha-glucosidase: gaa (133422300), gaa2 (133442302); neutral alpha-glucosidase C: ganc (133462514).
Dextrin => D-Glucose. Dextrin + H2O <=> D-Glucose + Dextrin (R01791, EC 3.2.1.3). Catalysed by maltase-glucoamylase: si.
UDP-glucose => D-Glucose 1-phosphate. UDP-glucose + H2O <=> UMP + D-Glucose 1-phosphate (R00287, EC 3.6.1.9). Catalysed by ectonucleotide pyrophosphatase/phosphodiesterase family member 1/3: enpp1 (133418383), 133460710.
Sucrose => D-Glucose + D-Fructose. Sucrose + H2O <=> D-Fructose + D-Glucose (R00801, EC 3.2.1.20). Catalysed by maltase-glucoamylase: si; lysosomal alpha-glucosidase: gaa, gaa2; neutral alpha-glucosidase C: ganc.
D-Fructose => D-Fructose 6-phosphate. ATP + D-Fructose <=> ADP + D-Fructose 6-phosphate (R00760, EC 2.7.1.1). Catalysed by hexokinase: 133448757, hk2, 133460046, 133463200, 133463209.
beta-D-Glucoside => D-Glucose. beta-D-Glucoside + H2O <=> D-Glucose + ROH (R03527, EC 3.2.1.21). Catalysed by beta-glucosidase: gba3.

## Other genes on the map
pgm2 (133421531): phosphoglucomutase-2 [K15779; EC 5.4.2.2, 5.4.2.7]

## Modules complete in this genome
Glycogen degradation, glycogen => glucose-6P (M00855)
Glycogen biosynthesis, glucose-1P => glycogen/starch (M00854)
